Regulon: LPERR09G14430 targets (part 2 of 2)
Species: Leersia perrieri
Database: PlantRegMap
Method: promoter scan with the factor's binding motif, no further support

Genes with the motif in their promoter, continued:
LPERR11G00450 LPERR10G12530 LPERR06G20620 LPERR11G12330 LPERR10G09420 LPERR10G07060 LPERR10G11380 LPERR02G13980 LPERR07G10070 LPERR05G09130 LPERR01G01200 LPERR09G15280 LPERR05G03010 LPERR10G06920 LPERR08G12310 LPERR02G03510 LPERR10G01650 LPERR03G05660 LPERR02G25180 LPERR01G14980 LPERR06G14330 LPERR02G00140 LPERR04G20360 LPERR03G26590 LPERR11G20030
LPERR05G23920 LPERR06G11200 LPERR03G28820 LPERR01G34420 LPERR11G20020 LPERR07G05390 LPERR05G05540 LPERR01G01790 LPERR05G13200 LPERR01G37830 LPERR01G34590 LPERR02G16470 LPERR10G10690 LPERR03G34620 LPERR03G34360 LPERR01G07880 LPERR06G04470 LPERR03G03680 LPERR03G07520 LPERR02G24760 LPERR06G00900 LPERR03G13470 LPERR05G22190 LPERR04G01280 LPERR01G36610
LPERR01G29690 LPERR06G01580 LPERR01G39090 LPERR11G14380 LPERR10G14750 LPERR02G25090 LPERR01G15420 LPERR08G17300 LPERR02G12900 LPERR11G04610 LPERR03G07160 LPERR09G04900 LPERR02G31200 LPERR06G04010 LPERR02G00130 LPERR07G17500 LPERR08G05710 LPERR05G22470 LPERR06G20780 LPERR09G07330 EPlLPEG00000001106 LPERR02G00750 LPERR02G23950 LPERR04G21600 LPERR07G21790
LPERR05G12810 LPERR11G06770 LPERR05G15930 LPERR07G08690 LPERR04G09610 LPERR11G00550 LPERR01G30690 LPERR06G04140 LPERR02G18330 LPERR02G18480 LPERR05G23690 LPERR05G17130 LPERR01G11430 LPERR05G23700 LPERR05G18890 LPERR04G03440 LPERR05G18660 LPERR02G23300 LPERR07G10700 LPERR06G09570 LPERR03G24640 LPERR02G17850 LPERR02G29900 LPERR11G17250 LPERR01G01900
LPERR01G31800 LPERR09G08240 EPlLPEG00000000016 LPERR05G23370 LPERR10G03120 LPERR02G27390 LPERR11G14010 LPERR01G36830 LPERR12G17090 LPERR03G21330 LPERR02G02700 LPERR01G18390 LPERR10G02540 LPERR11G13580 LPERR06G17180 LPERR12G01980 EPlLPEG00000001681 LPERR02G30250 LPERR03G15030 LPERR06G06240 LPERR07G02450 LPERR10G06480 LPERR05G12100 LPERR03G26040 LPERR03G09710
LPERR01G10040 LPERR01G27930 LPERR01G16190 LPERR03G15610 LPERR04G12650 LPERR05G19270 LPERR01G01750 LPERR12G00060 LPERR08G20540 LPERR08G00090 LPERR12G13000 LPERR08G05920 LPERR01G33190 LPERR03G00200 LPERR05G04100 EPlLPEG00000001084 LPERR03G16600 LPERR09G06920 LPERR11G14000 LPERR12G09710 LPERR02G29570 LPERR09G02350 LPERR03G12270 LPERR10G15450 LPERR02G28990
LPERR10G08040 LPERR02G02030 LPERR05G23770 LPERR01G00640 LPERR06G06720 LPERR11G07470 LPERR06G13310 LPERR12G00010 LPERR09G00470 LPERR02G23310 LPERR03G01830 LPERR06G19310 LPERR12G11450 LPERR01G04830 LPERR01G18840 LPERR05G06410 LPERR01G21060 LPERR06G12480 LPERR02G18440 LPERR03G31670 LPERR04G19860 LPERR03G17050 LPERR06G08420 LPERR02G09500 LPERR06G16480
LPERR03G33210 LPERR07G04340 LPERR02G16200 LPERR12G14380 LPERR04G09950 LPERR07G04280 LPERR07G12810 LPERR01G29900 LPERR06G12200 LPERR06G04030 LPERR06G01550 EPlLPEG00000001461 LPERR03G09560 EPlLPEG00000001777 LPERR04G06820 LPERR09G02910 LPERR02G00090 LPERR02G27030 LPERR12G01590 LPERR03G00680 LPERR12G11390 LPERR06G07620 LPERR03G28000 LPERR10G10280 LPERR12G16220
LPERR06G16630 LPERR01G21120 LPERR06G13850 LPERR01G05120 LPERR04G09460 LPERR12G10800 LPERR11G07320 LPERR02G28740 LPERR11G02970 LPERR09G01450 LPERR12G01600 EPlLPEG00000001979 LPERR09G05480 LPERR05G04690 LPERR01G16880 LPERR06G09930 LPERR08G09750 LPERR12G02010 LPERR11G17620 LPERR11G01880 LPERR03G21640 LPERR09G15790 LPERR03G34270 LPERR01G08760 LPERR04G11040
LPERR08G08980 LPERR06G17280 LPERR11G19660 LPERR10G02250 LPERR02G02180 LPERR03G24100 LPERR10G01800 LPERR02G07980 LPERR09G04500 LPERR01G34410 LPERR05G13720 LPERR04G12720 LPERR11G06240 LPERR02G17150 LPERR02G12850 LPERR12G09390 LPERR05G01400 LPERR01G28780 LPERR09G14660 LPERR01G35220 LPERR03G01160 COQ5 LPERR02G19090 LPERR10G01840 LPERR07G02930
LPERR11G02830 EPlLPEG00000001049 LPERR04G04630 LPERR09G07390 LPERR07G06060 LPERR05G23340 LPERR04G10690 LPERR12G16000 LPERR04G25720 LPERR05G01670 LPERR07G19060 LPERR09G14590 LPERR07G22140 LPERR11G17320 LPERR04G00520 LPERR04G07460 LPERR08G20420 LPERR04G26170 LPERR12G03380 LPERR02G19990 LPERR06G11130 LPERR06G10760 LPERR02G27110 LPERR06G03580 LPERR10G15300
LPERR01G37720 LPERR11G15880 LPERR09G05380 LPERR03G31380 LPERR02G04040 LPERR07G13550 LPERR10G05910 LPERR08G06950 LPERR07G06960 LPERR01G21850 LPERR01G11400 LPERR01G35730 LPERR01G27380 LPERR07G04230 LPERR11G14870 LPERR09G04940 LPERR05G05530 EPlLPEG00000001552 LPERR01G26570 LPERR02G16290 LPERR07G07650 LPERR06G06060 LPERR06G15020 LPERR12G12250 LPERR01G03340
LPERR02G19740 LPERR11G04940 LPERR01G17740 LPERR10G06780 LPERR07G22120 LPERR05G15440 LPERR09G09000 LPERR10G10110 LPERR06G20920 LPERR12G13030 LPERR07G00200 LPERR10G14720 LPERR04G11700 LPERR04G12390 LPERR09G06680 LPERR03G17480 LPERR02G10040 LPERR11G14320 LPERR03G14890 LPERR01G20660 LPERR05G05500 LPERR09G05670 LPERR05G21840 LPERR01G07070 LPERR03G03470
LPERR09G13160 LPERR01G31590 LPERR04G02870 LPERR01G08600 LPERR11G00480 LPERR03G06380 LPERR03G02140 LPERR04G12950 LPERR11G19410 LPERR03G18300 LPERR05G16150 LPERR08G10280 LPERR02G27130 LPERR02G15630 LPERR10G10960 LPERR03G21340 LPERR02G05860 LPERR03G35220 LPERR12G10460 LPERR12G15630 LPERR03G29030 LPERR05G23020 LPERR03G31500 LPERR08G18600 LPERR02G13520
LPERR04G23730 LPERR07G07460 LPERR11G07600 LPERR08G12530 LPERR01G16450 LPERR10G07420 LPERR07G21950 LPERR07G08990 LPERR12G03650 LPERR10G07450 LPERR03G04580 LPERR06G08610 LPERR09G10170 LPERR01G09160 LPERR04G21500 LPERR03G09820 LPERR06G15700 LPERR04G13100 LPERR02G04630 LPERR11G14740 LPERR05G02090 LPERR03G25340 LPERR03G05880 LPERR01G00760 LPERR04G20040
LPERR05G14160 LPERR02G11200 LPERR02G21850 LPERR07G05850 LPERR08G13740 LPERR02G28060 LPERR12G03830 LPERR12G16690 LPERR03G24810 LPERR01G16570 LPERR02G14000 LPERR03G33650 LPERR02G07020 LPERR07G08250 LPERR02G14900 LPERR11G04270 LPERR04G11520 LPERR08G00660 LPERR04G03390 LPERR03G35660 LPERR08G00850 LPERR02G31350 LPERR01G12490 LPERR04G10750 LPERR12G12670
LPERR05G16190 LPERR11G00950 LPERR03G16350 LPERR04G23230 LPERR07G13570 LPERR01G15560 LPERR10G14010 LPERR06G03680 LPERR08G10870 LPERR12G15010 LPERR09G00150 LPERR06G08180 LPERR02G11660 LPERR01G22520 EPlLPEG00000001442 LPERR03G10170 LPERR06G02470 LPERR04G25000 LPERR01G13940 LPERR10G03410 LPERR03G22100 LPERR01G18790 LPERR03G01890 LPERR01G20340 LPERR09G09850
LPERR08G12480 LPERR09G12450 LPERR01G08700 LPERR09G11710 LPERR11G16760 LPERR02G31370 LPERR08G20470 LPERR03G03100 LPERR02G24340 LPERR03G22470 LPERR08G04350 LPERR11G03780 LPERR11G07680 LPERR04G14510 LPERR06G11220 LPERR03G00190 LPERR02G31070 LPERR01G02160 LPERR09G11550 LPERR11G14350 LPERR03G32550 LPERR10G13660 LPERR04G09310 LPERR05G18850 LPERR02G12020
LPERR09G00820 LPERR04G08030 LPERR11G07690 LPERR07G05810 LPERR11G06890 LPERR03G16280 LPERR07G15680 LPERR11G09340 LPERR06G03740 LPERR01G00490 LPERR08G16210 LPERR06G16130 LPERR01G10360 LPERR01G39810 LPERR12G03870 LPERR01G05730 LPERR02G11100 LPERR07G03700 LPERR08G18070 LPERR01G22690 LPERR07G18670 MLO LPERR05G15800 LPERR04G12680 LPERR11G09180
LPERR02G05580 LPERR10G14240 LPERR04G22650 LPERR04G17640 LPERR06G05540 LPERR09G01760 LPERR02G00650 LPERR11G11740 LPERR01G11830 LPERR11G03450 LPERR01G13380 LPERR03G02470 LPERR09G16110 LPERR02G14340 LPERR11G05050 LPERR03G11110 LPERR03G22370 LPERR07G16650 LPERR04G02740 LPERR05G21660 LPERR05G05420 LPERR02G16300 LPERR11G20550 LPERR11G14230 EPlLPEG00000001111
LPERR03G01670 LPERR11G14970 LPERR07G08260 LPERR06G16960 LPERR09G09010 LPERR01G06320 LPERR09G08900 LPERR04G01570 LPERR05G15310 LPERR07G11630 LPERR03G01820 LPERR01G03320 LPERR03G13680 LPERR08G05480 LPERR11G07170 LPERR11G02760 LPERR03G24760 LPERR03G33220 LPERR01G00740 LPERR01G29770 LPERR10G14900 LPERR03G16030 LPERR11G02510 LPERR12G17010 LPERR09G03310
LPERR11G13370 LPERR04G05540 LPERR01G34170 LPERR01G26860 LPERR11G17470 LPERR01G06200 LPERR04G08720 LPERR06G23220 LPERR02G25790 LPERR07G22530 LPERR08G12290 LPERR12G07060 LPERR04G10170 LPERR03G13410 LPERR08G14300 LPERR01G16640 LPERR10G11260 LPERR11G10860 LPERR12G01650 LPERR07G02260 LPERR11G10510 LPERR08G19460 LPERR11G01370 LPERR01G14860 LPERR01G23060
LPERR10G13360 LPERR06G16780 LPERR11G16950 LPERR04G26180 LPERR02G03520 LPERR09G06610 LPERR08G05430 LPERR04G01210 LPERR02G16370 LPERR09G16330 LPERR07G10480 LPERR03G23580 LPERR01G32390 LPERR01G15280 LPERR06G03540 LPERR04G01830 LPERR01G03820 LPERR06G11230 LPERR07G23590 LPERR03G26660 LPERR06G00120 LPERR01G33780 EPlLPEG00000001570 LPERR01G15990 LPERR03G25030
LPERR11G00900 LPERR06G23430 LPERR02G14830 LPERR01G35240 LPERR02G28340 LPERR11G01970 LPERR04G08350 LPERR02G22370 LPERR10G00950 LPERR09G15590 LPERR12G04710 LPERR09G01140 LPERR09G12500 LPERR09G13910 LPERR05G21000 LPERR05G09140 LPERR09G02610 LPERR08G06480 LPERR09G12590 LPERR05G23810 LPERR04G04500 LPERR03G14120 LPERR11G01430 LPERR04G03520 LPERR02G02820
LPERR10G02760 LPERR01G27970 LPERR03G35640 LPERR06G02940 LPERR03G31960 LPERR08G19230 LPERR07G06180 LPERR02G05510 LPERR06G04180 LPERR01G15350 LPERR01G17420 LPERR02G19970 LPERR01G03070 LPERR01G15190 LPERR12G02050 LPERR12G09090 LPERR12G11660 LPERR04G16400 LPERR01G35550 LPERR12G11570 LPERR03G09840 LPERR01G15300 LPERR03G24010 LPERR07G16320 LPERR10G14270
LPERR08G00630 LPERR04G12420 LPERR03G21510 LPERR07G09090 LPERR03G30650 LPERR10G09810 LPERR04G25320 LPERR05G11770 LPERR10G00090 LPERR06G19690 LPERR03G03940 LPERR01G16870 LPERR03G16570 LPERR04G01980 LPERR12G11100 LPERR04G16450 LPERR06G02310 LPERR02G06350 LPERR07G19200 LPERR11G04210 LPERR03G16140 LPERR01G36020 LPERR07G00250 LPERR04G22260 LPERR01G17900
LPERR09G10470 LPERR06G09260 LPERR08G10370 LPERR03G14420 LPERR04G25440 LPERR08G10560 LPERR07G19190 LPERR09G05390 LPERR12G15740 LPERR07G08110 LPERR10G02450 LPERR06G06700 LPERR06G11770 LPERR04G07650 LPERR05G21120 LPERR06G03370 LPERR08G12090 LPERR07G02680 LPERR02G26260 LPERR03G27480 LPERR11G01470 LPERR02G10050 LPERR03G31110 LPERR10G10410 LPERR04G16910
LPERR05G07680 LPERR11G02730 LPERR07G13520 LPERR08G20650 LPERR03G02800 LPERR07G15580 LPERR11G19250 LPERR03G22750 LPERR02G01570 LPERR12G04730 LPERR10G04700 LPERR09G08320 LPERR04G10880 LPERR07G03450 LPERR06G10110 LPERR03G17180 LPERR01G38730 LPERR03G03990 LPERR04G00040 LPERR01G33560 LPERR06G21250 LPERR12G01660 LPERR06G19890 LPERR07G07750 LPERR01G00600
LPERR03G07150 LPERR11G04490 LPERR05G01960 LPERR11G12340 LPERR12G15270 LPERR08G05820 LPERR02G20750 LPERR11G11690 LPERR02G03290 LPERR09G11590 LPERR12G01210 LPERR02G12650 LPERR09G01220 LPERR02G15520 EPlLPEG00000001099 LPERR03G30810 LPERR05G11910 LPERR03G32910 LPERR12G05100 EPlLPEG00000000981 LPERR10G13230 LPERR05G16600 LPERR07G00130 LPERR04G25680 LPERR02G30850
LPERR08G04020 LPERR02G04770 LPERR04G03120 LPERR09G14870 LPERR06G11660 LPERR02G11640 LPERR03G31410 LPERR04G07570 LPERR03G22230 LPERR08G19010 LPERR11G15550 LPERR01G09360 LPERR03G04000 LPERR08G11230 LPERR10G05800 LPERR12G09170 LPERR08G12120 LPERR06G22240 LPERR03G25080 LPERR04G20950 LPERR07G02810 LPERR03G19470 LPERR07G09200 LPERR03G24930 EPlLPEG00000001348
LPERR07G03600 LPERR05G21460 LPERR05G22770 LPERR03G13420 LPERR01G40100 LPERR11G12390 LPERR09G14520 LPERR09G08710 LPERR02G30730 LPERR09G01560 LPERR06G04040 LPERR09G15840 LPERR02G00770 LPERR01G24230 LPERR09G10160 LPERR11G05070 LPERR04G12740 LPERR09G12880 LPERR04G11250 LPERR05G09440 LPERR01G09810 LPERR09G15540 LPERR06G20600 LPERR04G26340 LPERR06G06300
LPERR12G07360 LPERR02G09870 LPERR05G16330 EPlLPEG00000000218 LPERR03G16430 LPERR09G11720 LPERR02G01410 LPERR07G14510 LPERR05G20900 LPERR11G11140 LPERR05G20460 LPERR12G16780 LPERR12G15490 LPERR07G11660 LPERR03G17620 LPERR12G06330 LPERR05G12890 LPERR01G18620 LPERR08G20610 LPERR08G16310 LPERR06G14950 LPERR09G15510 LPERR03G34430 LPERR06G20440 LPERR07G20180
LPERR09G05520 LPERR05G02320 LPERR12G07140 LPERR05G03920 LPERR02G31270 LPERR03G09310 LPERR11G00090 LPERR01G13890 LPERR06G01270 LPERR04G00120 LPERR10G08950 LPERR01G22460 LPERR10G06520 LPERR09G06240 LPERR12G11350 LPERR06G18830 LPERR08G02610 LPERR02G30230 LPERR08G04150 LPERR02G01270 LPERR08G09590 LPERR02G20890 LPERR06G10150 LPERR11G12270 LPERR05G04710
LPERR07G06030 LPERR03G08710 LPERR03G21950 LPERR09G12670 LPERR01G24500 LPERR05G02570 LPERR11G20500 LPERR06G10700 LPERR09G06650 LPERR12G06360 LPERR04G13930 LPERR09G12860 LPERR04G22810 LPERR10G04570 LPERR05G05410 LPERR01G02630 LPERR07G20600 LPERR11G18840 LPERR05G17040 LPERR05G22360 LPERR12G08320 LPERR03G05510 LPERR07G19350 LPERR05G20430 LPERR01G26140
LPERR11G15490 LPERR09G07210 LPERR12G14720 EPlLPEG00000001843 LPERR10G10330 LPERR08G14150 LPERR07G02240 LPERR03G14310 LPERR03G15890 LPERR03G19740 LPERR06G05710 LPERR10G14490 LPERR01G18990 LPERR07G11280 LPERR03G05420 LPERR09G10120 LPERR09G01700 LPERR04G00200 LPERR05G00110 LPERR05G23460 LPERR01G18060 LPERR11G12520 LPERR01G29860 LPERR01G26230 LPERR01G39500
EPlLPEG00000000147 LPERR05G07820 LPERR08G17600 LPERR05G15620 LPERR03G15540 LPERR03G18270 LPERR12G16260 LPERR01G28720 LPERR03G19890 LPERR02G05020 LPERR01G28880 LPERR01G17890 LPERR11G19870 LPERR10G03710 LPERR09G13630 LPERR03G18190 LPERR03G35440 LPERR04G21650 LPERR03G30920 LPERR12G04930 LPERR01G23880 LPERR06G04190 LPERR11G14020 LPERR03G10640 LPERR11G20530
LPERR02G25740 LPERR03G15020 EPlLPEG00000001455 LPERR07G16370 LPERR11G08550 LPERR04G00030 LPERR03G22340 LPERR06G00550 LPERR01G30050 LPERR11G18040 LPERR01G25990 LPERR08G20180 LPERR06G14300 LPERR10G12020 LPERR01G04310 LPERR03G24580 LPERR10G05300 LPERR05G10840 LPERR10G03930 LPERR01G21950 LPERR05G20470 LPERR02G31320 LPERR01G37260 LPERR01G10660 LPERR05G18400
LPERR12G03540 LPERR05G18240 LPERR11G00220 LPERR05G14800 LPERR04G01760 LPERR04G07510 LPERR05G20650 LPERR06G22640 LPERR05G03470 LPERR09G11940 LPERR12G15930 LPERR05G17720 LPERR01G37820 LPERR06G15470 LPERR09G09740 LPERR08G19000 LPERR05G17280 LPERR07G00870 LPERR01G35460 LPERR03G28190 LPERR08G09200 LPERR10G15460 LPERR02G19400 LPERR07G22690 LPERR09G06420
LPERR11G20050 LPERR03G27940 LPERR10G07390 LPERR01G05610 LPERR11G06130 LPERR02G16180 LPERR11G04690 LPERR04G16130 LPERR09G07300 LPERR06G14840 LPERR05G04560 LPERR02G10210 LPERR05G19420 LPERR04G07810 LPERR03G18060 LPERR12G12970 LPERR07G11710 LPERR06G00790 LPERR01G28550 LPERR05G01890 LPERR03G00900 LPERR04G05270 LPERR10G14350 LPERR01G02200 LPERR08G07920
LPERR10G09990 LPERR07G22110 LPERR11G08930 LPERR02G06040 LPERR06G11040 LPERR03G13970 LPERR01G19030 LPERR08G10010 LPERR08G05130 LPERR08G01270 LPERR01G39300 LPERR05G08470 LPERR11G04380 LPERR02G02610 LPERR05G17070 LPERR09G05260 LPERR06G17360 LPERR05G14070 LPERR06G15540 LPERR04G26390 LPERR01G34970 LPERR06G08630 LPERR08G18800 LPERR05G12690 LPERR03G04550
LPERR02G31030 LPERR05G18550 LPERR04G15970 LPERR04G22940 LPERR11G09950 LPERR12G17130 EPlLPEG00000001094 LPERR02G05560 LPERR11G00180 LPERR04G24680 LPERR06G16420 LPERR01G20350 LPERR01G20530 LPERR04G11570 LPERR06G07210 LPERR12G00470 LPERR06G14250 LPERR07G13050 LPERR11G16710 LPERR01G06990 LPERR01G27950 LPERR03G13130 LPERR09G15440 LPERR07G00710 LPERR01G36200
LPERR12G02000 LPERR02G19330 EPlLPEG00000000122 LPERR12G10140 LPERR05G21280 LPERR03G29020 LPERR04G06910 LPERR08G16690 LPERR08G05390 LPERR08G14510 LPERR01G17770 LPERR02G23490 LPERR06G16160 LPERR02G02810 LPERR11G04300 LPERR04G20930 LPERR06G01340 LPERR10G06340 LPERR01G08500 LPERR02G06270 LPERR05G22430 LPERR03G16740 LPERR01G06160 LPERR07G20710 LPERR10G15670
LPERR07G24010 LPERR02G05350 LPERR04G10810 LPERR04G08730 LPERR08G06010 LPERR12G14570 LPERR05G11320 LPERR12G12950 LPERR08G07180 LPERR10G11610 LPERR10G04690 LPERR07G10050 LPERR07G19450 LPERR01G13570 LPERR12G01300 LPERR04G02800 LPERR05G12920 LPERR10G03840 LPERR10G04930 LPERR03G27200 LPERR01G27430 LPERR11G08460 LPERR07G12000 LPERR04G03890 LPERR05G17920
LPERR02G18550 LPERR02G06650 LPERR01G32650 LPERR07G15340 LPERR05G11550 LPERR02G17080 LPERR11G04010 LPERR03G24800 LPERR05G01390 LPERR01G27660 LPERR03G03840 LPERR03G10810 LPERR08G08370 LPERR02G24150 LPERR07G12330 LPERR10G02460 LPERR09G11310 LPERR01G34930 LPERR01G26580 LPERR04G08870 LPERR05G13910 LPERR04G22930 LPERR01G06340 LPERR02G03540 LPERR12G00300
LPERR02G29390 LPERR11G17860 LPERR01G27700 LPERR02G29690 LPERR10G02090 LPERR03G20730 LPERR03G31470 LPERR05G01640 LPERR09G07350 LPERR02G20760 LPERR08G01410 LPERR01G16270 LPERR05G23720 LPERR12G09850 LPERR07G21680 LPERR07G03710 LPERR02G08150 LPERR07G17620 LPERR09G03240 LPERR10G02010 LPERR10G01720 LPERR11G16400 LPERR01G39440 LPERR02G09890 LPERR08G02350
LPERR07G16730 LPERR12G02260 LPERR07G20510 LPERR01G25390 LPERR02G23940 LPERR06G10040 LPERR01G26240 LPERR04G26420 EPlLPEG00000000319 LPERR08G07990 LPERR02G24230 LPERR07G10030 EPlLPEG00000000839 LPERR09G12950 LPERR04G03230 LPERR10G05920 LPERR01G29730
